UDP-N-acetyl-alpha-D-glucosamine biosynthesis in Isoptericola jiangsuensis

Class: Nucleotide-sugar biosynthesis. Proteins placed by automatic annotation (unreviewed entries).

Sub-pathway: UDP-N-acetyl-alpha-D-glucosamine from N-acetyl-alpha-D-glucosamine 1-phosphate
Step 1 of 1: UDP-N-acetylglucosamine diphosphorylase (EC 2.7.7.23); glucosamine-1-phosphate N-acetyltransferase (EC 2.3.1.157). Genes: glmU (ATJ88_2957, A0A2A9EZE0)
  N-acetyl-alpha-D-glucosamine 1-phosphate + UTP + H(+) = UDP-N-acetyl-alpha-D-glucosamine + diphosphate [RHEA:13509]
  alpha-D-glucosamine 1-phosphate + acetyl-CoA = N-acetyl-alpha-D-glucosamine 1-phosphate + CoA + H(+) [RHEA:13725]
